Caprolactam degradation in Psychrobacter sp. (strain PRwf-1)
Subsystem of Path2Models BMID000000141787, a genome-scale metabolic model of Psychrobacter sp. (strain PRwf-1). It holds 2 reactions and 3 genes.
The model assigns no subsystems; reactions are grouped by the KEGG pathway of their KEGG reaction, so a group may be only a fragment of its pathway. Arrows are two-way because the pipeline did not curate directions.

- H(+) + NADH(2-) + 3-oxoadipyl-CoA(5-) ⇌ 3-hydroxyadipyl-CoA + NAD(+) in the intracellular. (S)-3-hydroxyacyl-CoA:NAD+ oxidoreductase (EC 1.1.1.157, 1.1.1.35), encoded by PsycPRwf_1185 or PsycPRwf_2100 or MetaCyc_GHZF_2148_MONOMER. KEGG R06941.
- H2O + 2,3-didehydroadipoyl-CoA ⇌ 3-hydroxyadipyl-CoA in the intracellular. (3S)-3-hydroxyacyl-CoA hydro-lyase (EC 4.2.1.17), encoded by PsycPRwf_1185 or PsycPRwf_2100. KEGG R06942.

Genes: PsycPRwf_1185, PsycPRwf_2100, MetaCyc_GHZF_2148_MONOMER